MapMan bin: Secondary metabolism > terpenoids > cycloartenol biosynthesis > squalene synthase
Species: Oryza sativa ssp. indica
Database: MapMan bin assignment (PLAZA 5.0)
Identifier: 9.1.5.1
Parent bin: Secondary metabolism > terpenoids > cycloartenol biosynthesis

Genes assigned to this bin (2):
- OsR498G0713702900.01
- OsR498G0307233300.01
